A KEGG organism pathway
Organism: Acinetobacter guillouiae (Prokaryotes > Bacteria > other Gammaproteobacteria > Acinetobacter)
The steps and any description are KEGG's general ones. This genome's genes are matched to them by orthology.

[Genes]
AS4_18280: putative serine acetyltransferase [K00640; EC 2.3.1.30]
cysE (AS4_26830): serine acetyltransferase [K00640; EC 2.3.1.30]
AS4_09440: poly-beta-1,6-N-acetyl-D-glucosamine synthase [K11936; EC 2.4.1.-]

Name of this pathway: Exopolysaccharide biosynthesis - Acinetobacter guillouiae
KEGG pathway agu00543
Class: Metabolism > Glycan biosynthesis and metabolism
